Organism: Helianthus annuus
Source: MapMan bin assignment (PLAZA 5.0)

Genes assigned to this bin (2):
- HanXRQChr13g0401471
- HanXRQChr01g0020841

MapMan bin: Protein homeostasis > ubiquitin-proteasome system > ubiquitin-fold protein deconjugation > ubiquitin deconjugation > UBP deubiquitinase activities > deubiquitinase (UBP24)
Identifier: 19.2.3.1.1.9
Parent bin: Protein homeostasis > ubiquitin-proteasome system > ubiquitin-fold protein deconjugation > ubiquitin deconjugation > UBP deubiquitinase activities
